# Mismatch repair - Schaalia meyeri
KEGG pathway amy03430
Organism: Schaalia meyeri (Prokaryotes > Bacteria > Actinomycetota > Schaalia)
Derived from the reference map by orthology, which does not show that the pathway is active here.
Class: Genetic Information Processing > Replication and repair

Genes
- ADJ76_01610: ATP-dependent DNA helicase [K03657; EC 5.6.2.4]
- ADJ76_05390: DNA helicase UvrD [K03657; EC 5.6.2.4]
- ADJ76_05770: ATP-dependent DNA helicase PcrA [K03657; EC 5.6.2.4]
- ADJ76_01120: exodeoxyribonuclease VII large subunit [K03601; EC 3.1.11.6]
- ADJ76_01115: exodeoxyribonuclease VII [K03602; EC 3.1.11.6]
- ADJ76_07595: single-stranded DNA-binding protein [K03111]
- ADJ76_02150: DNA polymerase III subunit alpha [K02337; EC 2.7.7.7]
- ADJ76_07700: DNA polymerase III subunit beta [K02338; EC 2.7.7.7]
- ADJ76_08460: DNA polymerase III subunit gamma/tau [K02343; EC 2.7.7.7]
- ADJ76_04355: DNA polymerase III subunit delta [K02340; EC 2.7.7.7]
- ADJ76_06805: DNA polymerase III subunit delta' [K02341; EC 2.7.7.7]
- ADJ76_00660: DNA polymerase III subunit epsilon [K02342; EC 2.7.7.7]
- ADJ76_01775: DNA ligase [K01972; EC 6.5.1.2]
